Organism: Terasakiispira papahanaumokuakeensis. Proteins placed by automatic annotation (unreviewed entries).

Sub-pathway: dimethylallyl diphosphate from (2E)-4-hydroxy-3-methylbutenyl diphosphate
Step 1 of 1: 4-hydroxy-3-methylbut-2-enyl diphosphate reductase (EC 1.17.7.4). Genes: ispH (BFW38_14385, A0A1E2VBZ9)
  dimethylallyl diphosphate + 2 oxidized [2Fe-2S]-[ferredoxin] + H2O = (2E)-4-hydroxy-3-methylbut-2-enyl diphosphate + 2 reduced [2Fe-2S]-[ferredoxin] + 2 H(+) [RHEA:24825]
  isopentenyl diphosphate + 2 oxidized [2Fe-2S]-[ferredoxin] + H2O = (2E)-4-hydroxy-3-methylbut-2-enyl diphosphate + 2 reduced [2Fe-2S]-[ferredoxin] + 2 H(+) [RHEA:24488]

Pathway: dimethylallyl diphosphate biosynthesis (isoprenoid biosynthesis) in Terasakiispira papahanaumokuakeensis.
